EMBL GEMs Aliiglaciecola lipolytica E3: Murein Recycling
Organism: Aliiglaciecola lipolytica E3
25 reactions and 18 genes.
The model file names no subsystems; reactions are grouped by the subsystem or pathway that their identifiers have in BiGG, VMH, KEGG or MetaCyc, so a group may be only a fragment of its pathway.

1. D alanine D alanine dipeptidase (ALAALAD_1), EC 3.4.13.22
   D-Alanyl-D-alanine + H2O → 2 D-Alanine  (periplasm)

2. Murein D,D-endopeptidase (murein4px4px4p) (periplasm) (MDDEP4pp)
   H2O + Three disacharide linked murein units (tetrapeptide crosslinked tetrapeptide (A2pm->D-ala) & tetrapeptide corsslinked tetrapeptide (A2pm->D-ala)) (middle of chain) → Three disacharide linked murein units (tetrapeptide crosslinked tetrapeptide (A2pm->D-ala), one uncrosslinked tetrapaptide) (middle of chain)  (periplasm)

3. Murein lytic transglycosylase (murein4px4p4p) (periplasm) (MLTGY4pp)
   Three disacharide linked murein units (tetrapeptide crosslinked tetrapeptide (A2pm->D-ala), one uncrosslinked tetrapaptide) (middle of chain) → N-Acetyl-D-glucosamine(anhydrous)N-Acetylmuramyl-tetrapeptide + Two disacharide linked murein units, tetrapeptide corsslinked tetrapeptide (A2pm->D-ala) (middle of chain)  (periplasm)
   Genes: WP_008843211.1 or WP_008844741.1 or WP_008844965.1 or WP_008846567.1

4. N-Acetyl-D-glucosamine(anhydrous)N-Acetylmuramyl-tetrapeptide amidase (periplasm) (AGM4PApp)
   N-Acetyl-D-glucosamine(anhydrous)N-Acetylmuramyl-tetrapeptide + H2O → L-alanine-D-glutamate-meso-2,6-diaminoheptanedioate-D-alanine + N-Acetyl-D-glucosamine(anhydrous)N-Acetylmuramic acid  (periplasm)
   Genes: WP_008843459.1 or WP_008844731.1

5. GlcNAc-anhMurNAc transport in via proton symport (periplasm) (AGMt2pp)
   N-Acetyl-D-glucosamine(anhydrous)N-Acetylmuramic acid [periplasm] + H+ [periplasm] → N-Acetyl-D-glucosamine(anhydrous)N-Acetylmuramic acid [cytosol] + H+ [cytosol]
   Genes: WP_052155042.1

6. N-Acetyl-D-glucosamine(anhydrous)N-Acetylmuramyl beta -1,4-N-acetylglucosaminidase (AGMH)
   N-Acetyl-D-glucosamine(anhydrous)N-Acetylmuramic acid + H2O → N-Acetyl-D-glucosamine + 1,6-anhydrous-N-Acetylmuramate  (cytosol)
   Genes: WP_008843428.1 or WP_040522302.1

7. N-acetylglucosamine kinase (ACGAMK), EC 2.7.1.59
   N-Acetyl-D-glucosamine + ATP → N-Acetyl-D-glucosamine 6-phosphate + ADP + H+  (cytosol)

8. 1,6-anhydrous-N-Acetylmuramate kinase (ANHMK)
   1,6-anhydrous-N-Acetylmuramate + ATP + H2O → N-acetylmuramate 6-phosphate + ADP + H+  (cytosol)
   Genes: WP_008844861.1

9. GlcNAc-anhMurNAc tetrapeptide transport in via proton symport (periplasm) (AGM4Pt2pp)
   N-Acetyl-D-glucosamine(anhydrous)N-Acetylmuramyl-tetrapeptide [periplasm] + H+ [periplasm] → N-Acetyl-D-glucosamine(anhydrous)N-Acetylmuramyl-tetrapeptide [cytosol] + H+ [cytosol]
   Genes: WP_052155042.1

10. N-Acetyl-D-glucosamine(anhydrous)N-Acetylmuramyl-tetrapeptide amidase (AGM4PA)
   N-Acetyl-D-glucosamine(anhydrous)N-Acetylmuramyl-tetrapeptide + H2O → L-alanine-D-glutamate-meso-2,6-diaminoheptanedioate-D-alanine + N-Acetyl-D-glucosamine(anhydrous)N-Acetylmuramic acid  (cytosol)
   Genes: WP_008844731.1 or WP_040521684.1

11. UDP-N-acetylmuramate:L-alanyl-gamma-D-glutamyl-meso-diaminopimelate-D-alanine ligase (UM4PL)
   L-alanine-D-glutamate-meso-2,6-diaminoheptanedioate-D-alanine + ATP + UDP-N-acetylmuramate → ADP + H+ + Phosphate + UDP-N-acetylmuramoyl-L-alanyl-D-gamma-glutamyl-meso-2,6-diaminopimelate-D-alanine  (cytosol)
   Genes: WP_008845333.1

12. UDP-N-acetylmuramoyl-L-alanyl-D-gamma-glutamyl-meso-2,6-diaminopimelate-D-alanine L,D-carboxypeptidase (UM4PCP)
   H2O + UDP-N-acetylmuramoyl-L-alanyl-D-gamma-glutamyl-meso-2,6-diaminopimelate-D-alanine → D-Alanine + UDP-N-acetylmuramoyl-L-alanyl-D-gamma-glutamyl-meso-2,6-diaminopimelate  (cytosol)

13. N-Acetyl-D-glucosamine(anhydrous)N-Acetylmuramyl-tetrapeptide beta -1,4-N-acetylglucosaminidase (AGM4PH)
   N-Acetyl-D-glucosamine(anhydrous)N-Acetylmuramyl-tetrapeptide + H2O → N-Acetyl-D-glucosamine + 1,6-anhydrous-N-Acetylmuramyl-tetrapeptide  (cytosol)
   Genes: WP_008843428.1 or WP_040522302.1

14. Anhydrous-N-Acetylmuramyl-tetrapeptide amidase (AM4PA)
   1,6-anhydrous-N-Acetylmuramyl-tetrapeptide + H2O → L-alanine-D-glutamate-meso-2,6-diaminoheptanedioate-D-alanine + 1,6-anhydrous-N-Acetylmuramate  (cytosol)
   Genes: WP_008844731.1 or WP_040521684.1

15. Murein D,D-endopeptidase (murein4px4p) (periplasm) (MDDEP1pp)
   H2O + Two disacharide linked murein units, tetrapeptide corsslinked tetrapeptide (A2pm->D-ala) (middle of chain) → Two linked disacharide tetrapeptide murein units (uncrosslinked, middle of chain)  (periplasm)

16. Murein lytic transglycosylase (murein4p4p) (periplasm) (MLTGY1pp)
   Two linked disacharide tetrapeptide murein units (uncrosslinked, middle of chain) → 2 N-Acetyl-D-glucosamine(anhydrous)N-Acetylmuramyl-tetrapeptide  (periplasm)
   Genes: WP_008843211.1 or WP_008844741.1 or WP_008844965.1 or WP_008846567.1

17. Murein L,D-endopeptidase (murein5px3p) (periplasm) (MLDEP2pp)
   H2O + Two disacharide linked murein units, pentapeptide corsslinked tripeptide (A2pm->A2pm) (middle of chain) → Two linked disacharide pentapeptide and tripeptide murein units (uncrosslinked, middle of chain)  (periplasm)
   Genes: WP_008843254.1 or WP_008844389.1 or WP_008844862.1 or WP_008845399.1 or WP_040522571.1 or WP_052155001.1

18. Murein lytic transglycosylase (murein4p3p) (periplasm) (MLTGY2pp)
   Two linked disacharide tetrapeptide and tripeptide murein units (uncrosslinked, middle of chain) → N-Acetyl-D-glucosamine(anhydrous)N-Acetylmuramyl-tripeptide + N-Acetyl-D-glucosamine(anhydrous)N-Acetylmuramyl-tetrapeptide  (periplasm)
   Genes: WP_008843211.1 or WP_008844741.1 or WP_008844965.1 or WP_008846567.1

19. N-Acetyl-D-glucosamine(anhydrous)N-Acetylmuramyl-tripeptide amidase (periplasm) (AGM3PApp)
   N-Acetyl-D-glucosamine(anhydrous)N-Acetylmuramyl-tripeptide + H2O → L-alanine-D-glutamate-meso-2,6-diaminoheptanedioate + N-Acetyl-D-glucosamine(anhydrous)N-Acetylmuramic acid  (periplasm)
   Genes: WP_008843459.1 or WP_008844731.1

20. GlcNAc-anhMurNAc tripeptide transport in via proton symport (periplasm) (AGM3Pt2pp)
   N-Acetyl-D-glucosamine(anhydrous)N-Acetylmuramyl-tripeptide [periplasm] + H+ [periplasm] → N-Acetyl-D-glucosamine(anhydrous)N-Acetylmuramyl-tripeptide [cytosol] + H+ [cytosol]
   Genes: WP_052155042.1

21. N-Acetyl-D-glucosamine(anhydrous)N-Acetylmuramyl-tripeptide amidase (AGM3PA)
   N-Acetyl-D-glucosamine(anhydrous)N-Acetylmuramyl-tripeptide + H2O → L-alanine-D-glutamate-meso-2,6-diaminoheptanedioate + N-Acetyl-D-glucosamine(anhydrous)N-Acetylmuramic acid  (cytosol)
   Genes: WP_008844731.1 or WP_040521684.1

22. UDP-N-acetylmuramate:L-alanyl-gamma-D-glutamyl-meso-diaminopimelate ligase (UM3PL)
   L-alanine-D-glutamate-meso-2,6-diaminoheptanedioate + ATP + UDP-N-acetylmuramate → ADP + H+ + Phosphate + UDP-N-acetylmuramoyl-L-alanyl-D-gamma-glutamyl-meso-2,6-diaminopimelate  (cytosol)
   Genes: WP_008845333.1

23. N-Acetyl-D-glucosamine(anhydrous)N-Acetylmuramyl-tripeptide beta -1,4-N-acetylglucosaminidase (AGM3PH)
   N-Acetyl-D-glucosamine(anhydrous)N-Acetylmuramyl-tripeptide + H2O → N-Acetyl-D-glucosamine + 1,6-anhydrous-N-Acetylmuramyl-tripeptide  (cytosol)
   Genes: WP_008843428.1 or WP_040522302.1

24. Anhydrous-N-Acetylmuramyl-tripeptide amidase (AM3PA)
   1,6-anhydrous-N-Acetylmuramyl-tripeptide + H2O → L-alanine-D-glutamate-meso-2,6-diaminoheptanedioate + 1,6-anhydrous-N-Acetylmuramate  (cytosol)
   Genes: WP_008844731.1 or WP_040521684.1

25. Murein lytic transglycosylase (murein3p3p) (periplasm) (MLTGY3pp)
   Two linked disacharide tripeptide murein units (uncrosslinked, middle of chain) → 2 N-Acetyl-D-glucosamine(anhydrous)N-Acetylmuramyl-tripeptide  (periplasm)
   Genes: WP_008843211.1 or WP_008844741.1 or WP_008844965.1 or WP_008846567.1

Genes: WP_008844731.1, WP_040521684.1, WP_008843459.1, WP_008843428.1, WP_040522302.1, WP_052155042.1, WP_008844861.1, WP_008843254.1, WP_008844389.1, WP_008844862.1, WP_008845399.1, WP_040522571.1, WP_052155001.1, WP_008843211.1, WP_008844741.1, WP_008844965.1, WP_008846567.1, WP_008845333.1